MapMan bin: Amino acid metabolism > glutamate group amino acid biosynthesis > glutamate-derived amino acids > proline > proline transporter (ProT)
Species: Cucumis sativus
Database: MapMan bin assignment (MapMan store resource 536)
Identifier: 4.1.1.4.3
Parent bin: Amino acid metabolism > glutamate group amino acid biosynthesis > glutamate-derived amino acids > proline

Genes assigned to this bin (1):
- csav3_5g008740
